A KEGG organism pathway
Organism: Allobosea sp. Tri-49 (Prokaryotes > Bacteria > Alphaproteobacteria > Allobosea)
Derived from the reference map by orthology, which does not show that the pathway is active here.

## Genes
BLM15_05940: transcription-repair coupling factor [K03723; EC 5.6.2.4]
BLM15_09620: excinuclease ABC subunit A [K03701]
BLM15_19520: excinuclease ABC subunit B [K03702]
BLM15_00560: excinuclease ABC subunit C [K03703]
BLM15_01505: ATP-dependent DNA helicase [K03657; EC 5.6.2.4]
BLM15_30765: ATP-dependent DNA helicase [K03657; EC 5.6.2.4]
BLM15_20190: DNA polymerase I [K02335; EC 2.7.7.7]
BLM15_01430: DNA ligase (NAD(+)) LigA [K01972; EC 6.5.1.2]

The pathway described above: Nucleotide excision repair - Allobosea sp. Tri-49
KEGG pathway boi03420
Class: Genetic Information Processing > Replication and repair

Nucleotide excision repair (NER) is a mechanism to recognize and repair bulky DNA damage caused by compounds, environmental carcinogens, and exposure to UV-light. In humans hereditary defects in the NER pathway are linked to at least three diseases: xeroderma pigmentosum (XP), Cockayne syndrome (CS), and trichothiodystrophy (TTD). The repair of damaged DNA involves at least 30 polypeptides within two different sub-pathways of NER known as transcription-coupled repair (TCR-NER) and global genome repair (GGR-NER). TCR refers to the expedited repair of lesions located in the actively transcribed strand of genes by RNA polymerase II (RNAP II). In GGR-NER the first step of damage recognition involves XPC-hHR23B complex together with XPE complex (in prokaryotes, uvrAB complex). The following steps of GGR-NER and TCR-NER are similar.
